A KEGG organism pathway
Organism: Emiliania huxleyi (Eukaryotes > Protists > other Eukaryota > Haptophyta)
Derived from the reference map by orthology, which does not show that the pathway is active here.

## Reaction sequence 1
1. IMP => Xanthosine 5'-phosphate. IMP + NAD+ + H2O <=> Xanthosine 5'-phosphate + NADH + H+ (R01130, EC 1.1.1.205). Catalysed by IMP dehydrogenase: EMIHUDRAFT_454744.
2. Xanthosine 5'-phosphate => GMP. ATP + Xanthosine 5'-phosphate + Ammonia <=> AMP + Diphosphate + GMP (R01230, EC 6.3.5.2). Catalysed by GMP synthase (glutamine-hydrolysing): EMIHUDRAFT_465509, EMIHUDRAFT_71074. Alternatively: ATP + Xanthosine 5'-phosphate + L-Glutamine + H2O <=> AMP + Diphosphate + GMP + L-Glutamate (R01231, EC 6.3.5.2). Catalysed by GMP synthase (glutamine-hydrolysing): EMIHUDRAFT_465509, EMIHUDRAFT_71074.
3. GMP <=> GDP. ATP + GMP <=> ADP + GDP (R00332, EC 2.7.4.8). Catalysed by guanylate kinase: EMIHUDRAFT_309931, EMIHUDRAFT_450399, EMIHUDRAFT_460305, EMIHUDRAFT_46322, EMIHUDRAFT_47738, EMIHUDRAFT_74366.
4. GDP <=> GTP. ATP + GDP <=> ADP + GTP (R00330, EC 2.7.4.6). Catalysed by nucleoside-diphosphate kinase: EMIHUDRAFT_365588, EMIHUDRAFT_60978, EMIHUDRAFT_71663, EMIHUDRAFT_73699, EMIHUDRAFT_76228.

## Reaction sequence 2
1. ADP => dADP. dADP + Thioredoxin disulfide + H2O <=> Thioredoxin + ADP (R02017, EC 1.17.4.1). Catalysed by ribonucleoside-diphosphate reductase subunit M1: EMIHUDRAFT_449248; ribonucleoside-diphosphate reductase subunit M2: EMIHUDRAFT_200748, EMIHUDRAFT_469622.
2. dADP <=> dATP. ATP + dADP <=> ADP + dATP (R01137, EC 2.7.4.6). Catalysed by nucleoside-diphosphate kinase: EMIHUDRAFT_365588, EMIHUDRAFT_60978, EMIHUDRAFT_71663, EMIHUDRAFT_73699, EMIHUDRAFT_76228.
3. New starting compound: GDP => dGDP. dGDP + Thioredoxin disulfide + H2O <=> GDP + Thioredoxin (R02019, EC 1.17.4.1). Catalysed by ribonucleoside-diphosphate reductase subunit M1: EMIHUDRAFT_449248; ribonucleoside-diphosphate reductase subunit M2: EMIHUDRAFT_200748, EMIHUDRAFT_469622.
4. dGDP <=> dGTP. ATP + dGDP <=> ADP + dGTP (R01857, EC 2.7.4.6). Catalysed by nucleoside-diphosphate kinase: EMIHUDRAFT_365588, EMIHUDRAFT_60978, EMIHUDRAFT_71663, EMIHUDRAFT_73699, EMIHUDRAFT_76228.
5. New starting compound: CDP => dCDP. dCDP + Thioredoxin disulfide + H2O <=> Thioredoxin + CDP (R02024, EC 1.17.4.1). Catalysed by ribonucleoside-diphosphate reductase subunit M1: EMIHUDRAFT_449248; ribonucleoside-diphosphate reductase subunit M2: EMIHUDRAFT_200748, EMIHUDRAFT_469622.
6. dCDP => dCTP. ATP + dCDP <=> ADP + dCTP (R02326, EC 2.7.4.6). Catalysed by nucleoside-diphosphate kinase: EMIHUDRAFT_365588, EMIHUDRAFT_60978, EMIHUDRAFT_71663, EMIHUDRAFT_73699, EMIHUDRAFT_76228.
7. New starting compound: UDP => dUDP. dUDP + Thioredoxin disulfide + H2O <=> Thioredoxin + UDP (R02018, EC 1.17.4.1). Catalysed by ribonucleoside-diphosphate reductase subunit M1: EMIHUDRAFT_449248; ribonucleoside-diphosphate reductase subunit M2: EMIHUDRAFT_200748, EMIHUDRAFT_469622.
8. dUDP => dUTP. ATP + dUDP <=> ADP + dUTP (R02331, EC 2.7.4.6). Catalysed by nucleoside-diphosphate kinase: EMIHUDRAFT_365588, EMIHUDRAFT_60978, EMIHUDRAFT_71663, EMIHUDRAFT_73699, EMIHUDRAFT_76228.

## Reaction sequence 3 (genes listed for only part of it)
1. AMP => IMP. AMP + H2O <=> IMP + Ammonia (R00181, EC 3.5.4.6). Catalysed by AMP deaminase: EMIHUDRAFT_121059.
2. IMP => Inosine. IMP + H2O <=> Inosine + Orthophosphate (R01126, EC 3.1.3.5, 3.1.3.99, 3.1.3.-). Catalysed by 5'-nucleotidase: NTD5 (EMIHUDRAFT_111972), EMIHUDRAFT_202775, EMIHUDRAFT_214750, NTD2 (EMIHUDRAFT_237172), NTD1 (EMIHUDRAFT_237438), NTD3 (EMIHUDRAFT_251982); IMP and pyridine-specific 5'-nucleotidase: EMIHUDRAFT_231552, EMIHUDRAFT_455795.
3. From the substrate of step 1: AMP => Adenosine. AMP + H2O <=> Adenosine + Orthophosphate (R00183, EC 3.1.3.5). Catalysed by 5'-nucleotidase: NTD5, EMIHUDRAFT_202775, EMIHUDRAFT_214750, NTD2, NTD1, NTD3.
4. Adenosine => Inosine. Reaction R01560. No gene is listed for this step.
5. Inosine <=> Hypoxanthine. Reaction R01863. No gene is listed for this step.
6. Hypoxanthine => Xanthine. Hypoxanthine + NAD+ + H2O <=> Xanthine + NADH + H+ (R01768, EC 1.17.1.4). Catalysed by xanthine dehydrogenase/oxidase: EMIHUDRAFT_109218, EMIHUDRAFT_226032, EMIHUDRAFT_461094, EMIHUDRAFT_469173, EMIHUDRAFT_50708. Alternatively: Hypoxanthine + Oxygen + H2O <=> Xanthine + Hydrogen peroxide (R01769, EC 1.17.3.2). Catalysed by xanthine dehydrogenase/oxidase: EMIHUDRAFT_109218, EMIHUDRAFT_226032, EMIHUDRAFT_461094, EMIHUDRAFT_469173, EMIHUDRAFT_50708.
7. Xanthine => Urate. Xanthine + NAD+ + H2O <=> Urate + NADH + H+ (R02103, EC 1.17.1.4). Catalysed by xanthine dehydrogenase/oxidase: EMIHUDRAFT_109218, EMIHUDRAFT_226032, EMIHUDRAFT_461094, EMIHUDRAFT_469173, EMIHUDRAFT_50708. Alternatively: Xanthine + H2O + Oxygen <=> Urate + Hydrogen peroxide (R02107, EC 1.17.3.2). Catalysed by xanthine dehydrogenase/oxidase: EMIHUDRAFT_109218, EMIHUDRAFT_226032, EMIHUDRAFT_461094, EMIHUDRAFT_469173, EMIHUDRAFT_50708.

## Reaction sequence 4 (genes listed for only part of it)
1. Xanthine => Urate. Reaction R02103 (EMIHUDRAFT_109218, EMIHUDRAFT_226032, EMIHUDRAFT_461094, EMIHUDRAFT_469173, EMIHUDRAFT_50708), as in step 7 of reaction sequence 3. Alternatively: Reaction R02107 (EMIHUDRAFT_109218, EMIHUDRAFT_226032, EMIHUDRAFT_461094, EMIHUDRAFT_469173, EMIHUDRAFT_50708), as in step 7 of reaction sequence 3.
2. Urate => 5-Hydroxyisourate. Reaction R02106 or R09514. No gene is listed for this step.
3. 5-Hydroxyisourate => 5-Hydroxy-2-oxo-4-ureido-2,5-dihydro-1H-imidazole-5-carboxylate. Reaction R06601. No gene is listed for this step.
4. 5-Hydroxy-2-oxo-4-ureido-2,5-dihydro-1H-imidazole-5-carboxylate => (S)-Allantoin. Reaction R06604. No gene is listed for this step.
5. (S)-Allantoin <=> Allantoate. (S)-Allantoin + H2O <=> Allantoate (R02425, EC 3.5.2.5). Catalysed by allantoinase: EMIHUDRAFT_71760.
6. Allantoate <=> Urea. Allantoate + H2O <=> (S)-Ureidoglycolate + Urea (R02422, EC 3.5.3.4). Catalysed by allantoicase: EMIHUDRAFT_453099, EMIHUDRAFT_459309.

## Reaction sequence 5 (genes listed for only part of it)
1. GMP => Guanosine. GMP + H2O <=> Guanosine + Orthophosphate (R01227, EC 3.1.3.5). Catalysed by 5'-nucleotidase: NTD5, EMIHUDRAFT_202775, EMIHUDRAFT_214750, NTD2, NTD1, NTD3.
2. Guanosine <=> Guanine. Reaction R02147. No gene is listed for this step.
3. Guanine => Xanthine. Guanine + H2O <=> Xanthine + Ammonia (R01676, EC 3.5.4.3). Catalysed by guanine deaminase: EMIHUDRAFT_42202, EMIHUDRAFT_42244, EMIHUDRAFT_469266, EMIHUDRAFT_60912.
4. Xanthine => Urate. Reaction R02103 (EMIHUDRAFT_109218, EMIHUDRAFT_226032, EMIHUDRAFT_461094, EMIHUDRAFT_469173, EMIHUDRAFT_50708), as in step 7 of reaction sequence 3. Alternatively: Reaction R02107 (EMIHUDRAFT_109218, EMIHUDRAFT_226032, EMIHUDRAFT_461094, EMIHUDRAFT_469173, EMIHUDRAFT_50708), as in step 7 of reaction sequence 3.

## Reaction sequence 6 (genes listed for only part of it)
1. IMP => N6-(1,2-Dicarboxyethyl)-AMP. GTP + IMP + L-Aspartate <=> GDP + Orthophosphate + N6-(1,2-Dicarboxyethyl)-AMP (R01135, EC 6.3.4.4). Catalysed by adenylosuccinate synthase: EMIHUDRAFT_447877, EMIHUDRAFT_457202.
2. N6-(1,2-Dicarboxyethyl)-AMP => AMP. Reaction R01083. No gene is listed for this step.
3. AMP <=> ADP. ATP + AMP <=> 2 ADP (R00127, EC 2.7.4.3). Catalysed by adenylate kinase: EMIHUDRAFT_210386, EMIHUDRAFT_244011, EMIHUDRAFT_444171, EMIHUDRAFT_444955, EMIHUDRAFT_65821, EMIHUDRAFT_71775, EMIHUDRAFT_96865; adenylate kinase: EMIHUDRAFT_225493, EMIHUDRAFT_75738.
4. ADP <=> ATP. ATP + NDP <=> ADP + Nucleoside triphosphate (R00331, EC 2.7.4.6). Catalysed by nucleoside-diphosphate kinase: EMIHUDRAFT_365588, EMIHUDRAFT_60978, EMIHUDRAFT_71663, EMIHUDRAFT_73699, EMIHUDRAFT_76228.

## Further reactions
- Aminoimidazole ribotide <=> 1-(5-Phospho-D-ribosyl)-5-amino-4-imidazolecarboxylate. 1-(5-Phospho-D-ribosyl)-5-amino-4-imidazolecarboxylate <=> Aminoimidazole ribotide + CO2 (R04209, EC 4.1.1.21). Catalysed by phosphoribosylaminoimidazole carboxylase: EMIHUDRAFT_421581, EMIHUDRAFT_424259.
- 1-(5-Phospho-D-ribosyl)-5-amino-4-imidazolecarboxylate <=> 1-(5'-Phosphoribosyl)-5-amino-4-(N-succinocarboxamide)-imidazole. ATP + 1-(5-Phospho-D-ribosyl)-5-amino-4-imidazolecarboxylate + L-Aspartate <=> ADP + Orthophosphate + 1-(5'-Phosphoribosyl)-5-amino-4-(N-succinocarboxamide)-imidazole (R04591, EC 6.3.2.6). Catalysed by phosphoribosylaminoimidazole-succinocarboxamide synthase: EMIHUDRAFT_423817.
- 1-(5'-Phosphoribosyl)-5-amino-4-imidazolecarboxamide => 1-(5'-Phosphoribosyl)-5-formamido-4-imidazolecarboxamide. 10-Formyltetrahydrofolate + 1-(5'-Phosphoribosyl)-5-amino-4-imidazolecarboxamide <=> Tetrahydrofolate + 1-(5'-Phosphoribosyl)-5-formamido-4-imidazolecarboxamide (R04560, EC 2.1.2.3). Catalysed by phosphoribosylaminoimidazolecarboxamide formyltransferase / IMP cyclohydrolase: EMIHUDRAFT_424199.
- 1-(5'-Phosphoribosyl)-5-formamido-4-imidazolecarboxamide <=> IMP. IMP + H2O <=> 1-(5'-Phosphoribosyl)-5-formamido-4-imidazolecarboxamide (R01127, EC 3.5.4.10). Catalysed by phosphoribosylaminoimidazolecarboxamide formyltransferase / IMP cyclohydrolase: EMIHUDRAFT_424199.
- D-Ribose 5-phosphate => 5-Phospho-alpha-D-ribose 1-diphosphate. ATP + D-Ribose 5-phosphate <=> AMP + 5-Phospho-alpha-D-ribose 1-diphosphate (R01049, EC 2.7.6.1). Catalysed by ribose-phosphate pyrophosphokinase: EMIHUDRAFT_43644, EMIHUDRAFT_43668, EMIHUDRAFT_457751.
- 1-(5'-Phosphoribosyl)-5-amino-4-imidazolecarboxamide <=> 5-Amino-4-imidazolecarboxyamide. 1-(5'-Phosphoribosyl)-5-amino-4-imidazolecarboxamide + Diphosphate <=> 5-Amino-4-imidazolecarboxyamide + 5-Phospho-alpha-D-ribose 1-diphosphate (R04378, EC 2.4.2.7). Catalysed by adenine phosphoribosyltransferase: EMIHUDRAFT_57555, EMIHUDRAFT_57558.
- Adenine => Hypoxanthine. Adenine + H2O <=> Hypoxanthine + Ammonia (R01244, EC 3.5.4.2). Catalysed by adenine deaminase: EMIHUDRAFT_310779.
- Hypoxanthine => IMP. IMP + Diphosphate <=> Hypoxanthine + 5-Phospho-alpha-D-ribose 1-diphosphate (R01132, EC 2.4.2.8). Catalysed by hypoxanthine phosphoribosyltransferase: EMIHUDRAFT_428604.
- dAMP <=> dADP. ATP + dAMP <=> ADP + dADP (R01547, EC 2.7.4.3). Catalysed by adenylate kinase: EMIHUDRAFT_210386, EMIHUDRAFT_244011, EMIHUDRAFT_444171, EMIHUDRAFT_444955, EMIHUDRAFT_65821, EMIHUDRAFT_71775, EMIHUDRAFT_96865; adenylate kinase: EMIHUDRAFT_225493, EMIHUDRAFT_75738.
- dAMP <=> Deoxyadenosine. dAMP + H2O <=> Deoxyadenosine + Orthophosphate (R02088, EC 3.1.3.5). Catalysed by 5'-nucleotidase: NTD5, EMIHUDRAFT_202775, EMIHUDRAFT_214750, NTD2, NTD1, NTD3.
- Adenine => 8-Hydroxyadenine. Adenine + NAD+ + H2O <=> 8-Hydroxyadenine + NADH + H+ (R12987, EC 1.17.1.4). Catalysed by xanthine dehydrogenase/oxidase: EMIHUDRAFT_109218, EMIHUDRAFT_226032, EMIHUDRAFT_461094, EMIHUDRAFT_469173, EMIHUDRAFT_50708.
- 8-Hydroxyadenine => 2,8-Dihydroxyadenine. 8-Hydroxyadenine + NAD+ + H2O <=> 2,8-Dihydroxyadenine + NADH + H+ (R12988, EC 1.17.1.4). Catalysed by xanthine dehydrogenase/oxidase: EMIHUDRAFT_109218, EMIHUDRAFT_226032, EMIHUDRAFT_461094, EMIHUDRAFT_469173, EMIHUDRAFT_50708.
- 8-Hydroxyadenine => 2,8-Dihydroxyadenine. 8-Hydroxyadenine + H2O + Oxygen <=> 2,8-Dihydroxyadenine + Hydrogen peroxide (R12990, EC 1.17.3.2). Catalysed by xanthine dehydrogenase/oxidase: EMIHUDRAFT_109218, EMIHUDRAFT_226032, EMIHUDRAFT_461094, EMIHUDRAFT_469173, EMIHUDRAFT_50708.
- Adenine => 8-Hydroxyadenine. Adenine + H2O + Oxygen <=> 8-Hydroxyadenine + Hydrogen peroxide (R12989, EC 1.17.3.2). Catalysed by xanthine dehydrogenase/oxidase: EMIHUDRAFT_109218, EMIHUDRAFT_226032, EMIHUDRAFT_461094, EMIHUDRAFT_469173, EMIHUDRAFT_50708.
- AMP <=> Adenine. AMP + Diphosphate <=> Adenine + 5-Phospho-alpha-D-ribose 1-diphosphate (R00190, EC 2.4.2.7). Catalysed by adenine phosphoribosyltransferase: EMIHUDRAFT_57555, EMIHUDRAFT_57558.
- Adenosine <=> AMP. ATP + Adenosine <=> ADP + AMP (R00185, EC 2.7.1.20). Catalysed by adenosine kinase: EMIHUDRAFT_434127.
- Xanthine => Xanthosine 5'-phosphate. Xanthosine 5'-phosphate + Diphosphate <=> Xanthine + 5-Phospho-alpha-D-ribose 1-diphosphate (R02142, EC 2.4.2.8). Catalysed by hypoxanthine phosphoribosyltransferase: EMIHUDRAFT_428604.
- Xanthosine 5'-phosphate => Xanthosine. Xanthosine 5'-phosphate + H2O <=> Xanthosine + Orthophosphate (R02719, EC 3.1.3.5). Catalysed by 5'-nucleotidase: NTD5, EMIHUDRAFT_202775, EMIHUDRAFT_214750, NTD2, NTD1, NTD3.
- Urea => HCO3- + Ammonia. Urea + 2 H2O <=> HCO3- + 2 Ammonia (R13420, EC 3.5.1.5). Catalysed by urease: URE1 (EMIHUDRAFT_423558), URE2 (EMIHUDRAFT_423772).
- ADP => AMP. ADP + H2O <=> AMP + Orthophosphate (R00122, EC 3.6.1.5). Catalysed by apyrase: EMIHUDRAFT_208241, EMIHUDRAFT_52751.
- ATP => ADP. ATP + H2O <=> ADP + Orthophosphate (R00086, EC 3.6.1.15, 3.6.1.5). Catalysed by apyrase: EMIHUDRAFT_208241, EMIHUDRAFT_52751; nucleoside-triphosphatase: EMIHUDRAFT_250437, EMIHUDRAFT_253875.
- 3',5'-Cyclic AMP => AMP. 3',5'-Cyclic AMP + H2O <=> AMP (R00191, EC 3.1.4.53). Catalysed by cAMP-specific phosphodiesterase 4: EMIHUDRAFT_108787.
- GMP => IMP. IMP + Ammonia + NADP+ <=> GMP + NADPH + H+ (R01134, EC 1.7.1.7). Catalysed by GMP reductase: EMIHUDRAFT_200328.
- Guanine => GMP. GMP + Diphosphate <=> Guanine + 5-Phospho-alpha-D-ribose 1-diphosphate (R01229, EC 2.4.2.8). Catalysed by hypoxanthine phosphoribosyltransferase: EMIHUDRAFT_428604.
- GDP => GMP. GDP + H2O <=> GMP + Orthophosphate (R00328, EC 3.6.1.5, 3.6.1.6). Catalysed by apyrase: EMIHUDRAFT_208241, EMIHUDRAFT_52751; ectonucleoside triphosphate diphosphohydrolase 5/6: EMIHUDRAFT_235054.
- dGTP => dGMP. dGTP + H2O <=> dGMP + Diphosphate (R01855, EC 3.6.1.-). Catalysed by XTP/dITP diphosphohydrolase: EMIHUDRAFT_197297, EMIHUDRAFT_439540, EMIHUDRAFT_447001.
- dGMP <=> Deoxyguanosine. dGMP + H2O <=> Deoxyguanosine + Orthophosphate (R01968, EC 3.1.3.5). Catalysed by 5'-nucleotidase: NTD5, EMIHUDRAFT_202775, EMIHUDRAFT_214750, NTD2, NTD1, NTD3.
- dGMP <=> dGDP. ATP + dGMP <=> ADP + dGDP (R02090, EC 2.7.4.8). Catalysed by guanylate kinase: EMIHUDRAFT_309931, EMIHUDRAFT_450399, EMIHUDRAFT_460305, EMIHUDRAFT_46322, EMIHUDRAFT_47738, EMIHUDRAFT_74366.
- dZMP => dZDP. dZMP + ATP <=> dZDP + ADP (R12852, EC 2.7.4.8). Catalysed by guanylate kinase: EMIHUDRAFT_309931, EMIHUDRAFT_450399, EMIHUDRAFT_460305, EMIHUDRAFT_46322, EMIHUDRAFT_47738, EMIHUDRAFT_74366.
- dZDP => dZTP. dZDP + ATP <=> dZTP + ADP (R12853, EC 2.7.4.6). Catalysed by nucleoside-diphosphate kinase: EMIHUDRAFT_365588, EMIHUDRAFT_60978, EMIHUDRAFT_71663, EMIHUDRAFT_73699, EMIHUDRAFT_76228.
- GTP => GDP. GTP + H2O <=> GDP + Orthophosphate (R00335, EC 3.6.1.5). Catalysed by apyrase: EMIHUDRAFT_208241, EMIHUDRAFT_52751.
- GTP => Guanosine 3'-diphosphate 5'-triphosphate. ATP + GTP <=> AMP + Guanosine 3'-diphosphate 5'-triphosphate (R00429, EC 2.7.6.5). Catalysed by GTP pyrophosphokinase: EMIHUDRAFT_452567, EMIHUDRAFT_457699, EMIHUDRAFT_98785.
- Guanosine 3'-diphosphate 5'-triphosphate <=> Guanosine 3',5'-bis(diphosphate). Guanosine 3'-diphosphate 5'-triphosphate + H2O <=> Guanosine 3',5'-bis(diphosphate) + Orthophosphate (R03409, EC 3.6.1.11). Catalysed by exopolyphosphatase: EMIHUDRAFT_461075.
- Guanosine 3',5'-bis(diphosphate) <=> GDP. Guanosine 3',5'-bis(diphosphate) + H2O <=> GDP + Diphosphate (R00336, EC 3.1.7.2). Catalysed by guanosine-3',5'-bis(diphosphate) 3'-pyrophosphohydrolase: EMIHUDRAFT_117226, EMIHUDRAFT_118843, EMIHUDRAFT_242669, EMIHUDRAFT_461379.
- 3',5'-Cyclic GMP => GMP. 3',5'-Cyclic GMP + H2O <=> GMP (R01234, EC 3.1.4.17, 3.1.4.35). Catalysed by retinal rod rhodopsin-sensitive cGMP 3',5'-cyclic phosphodiesterase subunit delta: EMIHUDRAFT_47431.
- P1,P3-Bis(5'-adenosyl) triphosphate => ADP. P1,P3-Bis(5'-adenosyl) triphosphate + H2O <=> ADP + AMP (R00187, EC 3.6.1.29). Catalysed by bis(5'-adenosyl)-triphosphatase: EMIHUDRAFT_58735, EMIHUDRAFT_63025.
- ITP => IDP. ITP + H2O <=> IDP + Orthophosphate (R00719, EC 3.6.1.5). Catalysed by apyrase: EMIHUDRAFT_208241, EMIHUDRAFT_52751.
- IDP <=> ITP. ATP + IDP <=> ADP + ITP (R00722, EC 2.7.4.6). Catalysed by nucleoside-diphosphate kinase: EMIHUDRAFT_365588, EMIHUDRAFT_60978, EMIHUDRAFT_71663, EMIHUDRAFT_73699, EMIHUDRAFT_76228.
- ITP => IMP. ITP + H2O <=> IMP + Diphosphate (R00720, EC 3.6.1.66). Catalysed by XTP/dITP diphosphohydrolase: EMIHUDRAFT_197297, EMIHUDRAFT_439540, EMIHUDRAFT_447001.
- IDP => IMP. IDP + H2O <=> IMP + Orthophosphate (R00961, EC 3.6.1.5, 3.6.1.6). Catalysed by apyrase: EMIHUDRAFT_208241, EMIHUDRAFT_52751; ectonucleoside triphosphate diphosphohydrolase 5/6: EMIHUDRAFT_235054.
- ADP-ribose => D-Ribose 5-phosphate. ADP-ribose + H2O <=> AMP + D-Ribose 5-phosphate (R01054, EC 3.6.1.13, 3.6.1.53, 3.6.1.-). Catalysed by ADP-ribose diphosphatase: EMIHUDRAFT_442946; manganese-dependent ADP-ribose/CDP-alcohol diphosphatase: EMIHUDRAFT_239808, EMIHUDRAFT_55032; ADP-ribose diphosphatase: EMIHUDRAFT_206815, EMIHUDRAFT_208372, EMIHUDRAFT_249179, EMIHUDRAFT_355065, EMIHUDRAFT_372079, EMIHUDRAFT_423201, EMIHUDRAFT_445330, EMIHUDRAFT_45000, EMIHUDRAFT_45035, EMIHUDRAFT_45054, EMIHUDRAFT_50111.
- alpha-D-Ribose 1-phosphate <=> D-Ribose 5-phosphate (R01057, EC 5.4.2.2). Catalysed by phosphoglucomutase: EMIHUDRAFT_102390, PGM_PMM (EMIHUDRAFT_427377), EMIHUDRAFT_441403.
- XTP => Xanthosine 5'-phosphate. XTP + H2O <=> Xanthosine 5'-phosphate + Diphosphate (R02720, EC 3.6.1.66). Catalysed by XTP/dITP diphosphohydrolase: EMIHUDRAFT_197297, EMIHUDRAFT_439540, EMIHUDRAFT_447001.
- dIDP <=> dITP. ATP + dIDP <=> ADP + dITP (R03530, EC 2.7.4.6). Catalysed by nucleoside-diphosphate kinase: EMIHUDRAFT_365588, EMIHUDRAFT_60978, EMIHUDRAFT_71663, EMIHUDRAFT_73699, EMIHUDRAFT_76228.
- dITP => 2'-Deoxyinosine 5'-phosphate. dITP + H2O <=> 2'-Deoxyinosine 5'-phosphate + Diphosphate (R03531, EC 3.6.1.66). Catalysed by XTP/dITP diphosphohydrolase: EMIHUDRAFT_197297, EMIHUDRAFT_439540, EMIHUDRAFT_447001.
- Sulfate => Adenylyl sulfate. ATP + Sulfate <=> Diphosphate + Adenylyl sulfate (R00529, EC 2.7.7.4). Catalysed by sulfate adenylyltransferase: EMIHUDRAFT_415495, EMIHUDRAFT_459734; 3'-phosphoadenosine 5'-phosphosulfate synthase: EMIHUDRAFT_452787, EMIHUDRAFT_467682.
- Adenylyl sulfate => 3'-Phosphoadenylyl sulfate. ATP + Adenylyl sulfate <=> ADP + 3'-Phosphoadenylyl sulfate (R00509, EC 2.7.1.25). Catalysed by 3'-phosphoadenosine 5'-phosphosulfate synthase: EMIHUDRAFT_452787, EMIHUDRAFT_467682.

Name of this pathway: Purine metabolism - Emiliania huxleyi
KEGG pathway ehx00230
Class: Metabolism > Nucleotide metabolism

## Modules complete in this genome
- Guanine ribonucleotide biosynthesis, IMP => GDP,GTP (M00050)
- Deoxyribonucleotide biosynthesis, ADP/GDP/CDP/UDP => dATP/dGTP/dCTP/dUTP (M00053)
- PRPP biosynthesis, ribose-5P => PRPP (M00005)
